A KEGG organism pathway
Organism: Adlercreutzia hattorii (Prokaryotes > Bacteria > Actinomycetota > Adlercreutzia)
The steps and any description are KEGG's general ones. This genome's genes are matched to them by orthology.

Reaction sequence 1
1. 5-(2-Hydroxyethyl)-4-methylthiazole => 4-Methyl-5-(2-phosphooxyethyl)thiazole. ATP + 5-(2-Hydroxyethyl)-4-methylthiazole <=> ADP + 4-Methyl-5-(2-phosphooxyethyl)thiazole (R04448, EC 2.7.1.50). Catalysed by hydroxyethylthiazole kinase: thiM (ADCFC_19850).
2. New starting compound: 4-Amino-5-hydroxymethyl-2-methylpyrimidine => 4-Amino-2-methyl-5-(phosphooxymethyl)pyrimidine. ATP + 4-Amino-5-hydroxymethyl-2-methylpyrimidine <=> ADP + 4-Amino-2-methyl-5-(phosphooxymethyl)pyrimidine (R03471, EC 2.7.1.49). Catalysed by hydroxymethylpyrimidine/phosphomethylpyrimidine kinase: thiD (ADCFC_09660).
3. 4-Amino-2-methyl-5-(phosphooxymethyl)pyrimidine => 4-Amino-5-hydroxymethyl-2-methylpyrimidine diphosphate. ATP + 4-Amino-2-methyl-5-(phosphooxymethyl)pyrimidine <=> ADP + 4-Amino-5-hydroxymethyl-2-methylpyrimidine diphosphate (R04509, EC 2.7.4.7). Catalysed by hydroxymethylpyrimidine/phosphomethylpyrimidine kinase: thiD.
4. 4-Amino-5-hydroxymethyl-2-methylpyrimidine diphosphate + 4-Methyl-5-(2-phosphooxyethyl)thiazole => Thiamin monophosphate. 4-Amino-5-hydroxymethyl-2-methylpyrimidine diphosphate + 4-Methyl-5-(2-phosphooxyethyl)thiazole <=> Diphosphate + Thiamin monophosphate (R03223, EC 2.5.1.3). Catalysed by thiamine-phosphate pyrophosphorylase: cydA (ADCFC_09640).

Reaction sequence 2 (genes listed for only part of it)
1. Sulfur-carrier protein => Adenylyl-[sulfur-carrier protein]. Reaction R07459. No gene is listed for this step.
2. Adenylyl-[sulfur-carrier protein] => Thiocarboxy-[sulfur-carrier protein]. [Enzyme]-S-sulfanylcysteine + Adenylyl-[sulfur-carrier protein] + Reduced acceptor <=> AMP + Thiocarboxy-[sulfur-carrier protein] + [Enzyme]-cysteine + Acceptor (R07461, EC 2.8.1.4). Catalysed by tRNA uracil 4-sulfurtransferase: pgk (ADCFC_12470).
3. New starting compound: L-Tyrosine => Iminoglycine. L-Tyrosine + S-Adenosyl-L-methionine + Reduced acceptor <=> Iminoglycine + 4-Cresol + 5'-Deoxyadenosine + L-Methionine + Acceptor (R10246, EC 4.1.99.19). Catalysed by 2-iminoacetate synthase: ADCFC_00710.
4. 1-Deoxy-D-xylulose 5-phosphate + Iminoglycine + Thiocarboxy-[sulfur-carrier protein] => 2-[(2R,5Z)-2-Carboxy-4-methylthiazol-5(2H)-ylidene]ethyl phosphate. Reaction R10247. No gene is listed for this step.
5. 2-[(2R,5Z)-2-Carboxy-4-methylthiazol-5(2H)-ylidene]ethyl phosphate => 2-(2-Carboxy-4-methylthiazol-5-yl)ethyl phosphate. Reaction R09977. No gene is listed for this step.
6. New starting compound: Aminoimidazole ribotide => 4-Amino-2-methyl-5-(phosphooxymethyl)pyrimidine. Aminoimidazole ribotide + S-Adenosyl-L-methionine <=> 4-Amino-2-methyl-5-(phosphooxymethyl)pyrimidine + 5'-Deoxyadenosine + L-Methionine + Formate + CO (R03472, EC 4.1.99.17). Catalysed by phosphomethylpyrimidine synthase: thiC (ADCFC_09630).
7. 4-Amino-2-methyl-5-(phosphooxymethyl)pyrimidine => 4-Amino-5-hydroxymethyl-2-methylpyrimidine diphosphate. Reaction R04509 (thiD), as in step 3 of reaction sequence 1.
8. 4-Amino-5-hydroxymethyl-2-methylpyrimidine diphosphate + 2-(2-Carboxy-4-methylthiazol-5-yl)ethyl phosphate => Thiamin monophosphate. 4-Amino-5-hydroxymethyl-2-methylpyrimidine diphosphate + 2-(2-Carboxy-4-methylthiazol-5-yl)ethyl phosphate <=> Thiamin monophosphate + Diphosphate + CO2 (R10712, EC 2.5.1.3). Catalysed by thiamine-phosphate pyrophosphorylase: cydA.
9. Thiamin monophosphate => Thiamin diphosphate. Reaction R00617. No gene is listed for this step.

Further reactions
* Thiamin monophosphate => Thiamine. Thiamin monophosphate + H2O <=> Thiamine + Orthophosphate (R02135, EC 3.1.3.100). Catalysed by ribosome biogenesis GTPase / thiamine phosphate phosphatase: rsgA (ADCFC_22730).
* Thiamine => Thiamin diphosphate. ATP + Thiamine <=> AMP + Thiamin diphosphate (R00619, EC 2.7.6.2). Catalysed by thiamine pyrophosphokinase: ADCFC_09620.
* Thiamin diphosphate => Thiamin monophosphate. Thiamin diphosphate + H2O <=> Thiamin monophosphate + Orthophosphate (R00615, EC 3.6.1.-). Catalysed by ribosome biogenesis GTPase / thiamine phosphate phosphatase: rsgA.
* Thiamin diphosphate => Thiamin triphosphate. Thiamin diphosphate + ADP <=> Thiamin triphosphate + AMP (R11319, EC 2.7.4.3). Catalysed by adenylate kinase: ADCFC_08960.
* D-Glyceraldehyde 3-phosphate + Pyruvate => 1-Deoxy-D-xylulose 5-phosphate. Pyruvate + D-Glyceraldehyde 3-phosphate <=> 1-Deoxy-D-xylulose 5-phosphate + CO2 (R05636, EC 2.2.1.7). Catalysed by 1-deoxy-D-xylulose-5-phosphate synthase: dxs1 (ADCFC_17690).
* [Enzyme]-cysteine + L-Cysteine => [Enzyme]-S-sulfanylcysteine. [Enzyme]-cysteine + L-Cysteine <=> [Enzyme]-S-sulfanylcysteine + L-Alanine (R07460, EC 2.8.1.7). Catalysed by cysteine desulfurase: ADCFC_15050, ADCFC_18570.

The pathway described above: Thiamine metabolism - Adlercreutzia hattorii
KEGG pathway ahat00730
Class: Metabolism > Metabolism of cofactors and vitamins

Modules complete in this genome
* Thiamine salvage pathway, HMP/HET => TMP (M00899)
